# External stimuli response > pathogen > defense mechanisms

Organism: Setaria viridis
Source: MapMan bin assignment (PLAZA 5.0)

External stimuli response > pathogen > defense mechanisms > systemic acquired resistance (SAR) (26):
- LOC117866867 (negative regulator of systemic acquired resistance SNI1)
- LOC117837651 (calmodulin-binding protein 60 D)
- LOC117858780 (BTB/POZ domain and ankyrin repeat-containing protein NPR1)
- LOC117851846 (transcription factor TGAL3)
- LOC117857900 (calmodulin-binding protein 60 D)
- LOC117850356 (calmodulin-binding protein 60 D)
- LOC117833422 (protein SAR DEFICIENT 1)
- Sevir.5G019400
- LOC117855299 (probable sarcosine oxidase)
- LOC117864226 (calmodulin-binding protein 60 D)
- LOC117848943 (calmodulin-binding protein 60 C)
- LOC117847930 (calmodulin-binding protein 60 B)
- LOC117842269 (probable sarcosine oxidase)
- LOC117840337 (calmodulin-binding protein 60 A)
- LOC117840057 (probable flavin-containing monooxygenase 1)
- LOC117843506 (transcription factor TGA2.1)
- LOC117858265 (probable sarcosine oxidase)
- LOC117855012 (calmodulin-binding protein 60 B)
- LOC117840963 (protein SAR DEFICIENT 4)
- LOC117857558 (transcription factor TGA2.3)
- LOC117860279 (protein SAR DEFICIENT 1)
- LOC117858419 (calmodulin-binding protein 60 A)
- LOC117850392 (calmodulin-binding protein 60 D)
- LOC117837488 (transcription factor TGA2.2)
- LOC117866853 (transcription factor MYB93)
- LOC117847003 (transcription factor TGAL1)

External stimuli response > pathogen > defense mechanisms > defensin activities (19):
- Sevir.9G344900
- LOC117865385 (defensin-like protein CAL1)
- Sevir.1G344400
- LOC117863901 (defensin-like protein CAL1)
- Sevir.9G344800
- Sevir.1G069700
- LOC117862791 (defensin Tk-AMP-D1.1)
- Sevir.2G098300
- Sevir.7G180400
- Sevir.2G370200
- Sevir.1G344500
- Sevir.1G344600
- Sevir.1G344300
- Sevir.2G370300
- LOC117859494 (defensin-like protein 21)
- LOC117836892 (defensin SD2)
- Sevir.1G247100
- LOC117865378 (defensin-like protein CAL1)
- LOC117840848 (defensin Tm-AMP-D1.2)

External stimuli response > pathogen > defense mechanisms > WRKY33-dependent plant immunity (6):
LOC117847284, LOC117850812, LOC117855170, LOC117849883, LOC117839462, LOC117856754

External stimuli response > pathogen > defense mechanisms > pathogen polygalacturonase inhibitor (PGIP) (8):
LOC117861317, LOC117846309, LOC117850264, LOC117847562, LOC117842007, LOC117847790, LOC117850154, LOC117850174

Identifier: 26.9.3
Parent bin: External stimuli response > pathogen
Child terms with annotated genes: External stimuli response > pathogen > defense mechanisms > systemic acquired resistance (SAR) (26); External stimuli response > pathogen > defense mechanisms > defensin activities (19); External stimuli response > pathogen > defense mechanisms > WRKY33-dependent plant immunity (6); External stimuli response > pathogen > defense mechanisms > pathogen polygalacturonase inhibitor (PGIP) (8)
